Organism: Martelella radicis. Proteins placed by automatic annotation (unreviewed entries).

Sub-pathway: FAD from FMN
Step 1 of 1: FAD synthase (EC 2.7.7.2); riboflavin kinase (EC 2.7.1.26). Genes: GGR30_003991 (A0A7W6KQ00)
  FMN + ATP + H(+) = FAD + diphosphate [RHEA:17237]
  riboflavin + ATP = FMN + ADP + H(+) [RHEA:14357]

Pathway: FAD biosynthesis (cofactor biosynthesis) in Martelella radicis.
